9785 (GEMsforTrophicLevels): Alanine, aspartate and glutamate metabolism
Organism: Loxodonta africana
38 reactions and 38 genes.

- 1-pyrroline-5-carboxylate + 2 H2O + NAD+ => glutamate + H+ + NADH in the mitochondria. HMR_3822 (EC 1.5.1.12), encoded by ALDH4A1.
- AKG + 2 H+ + NADH + NH3 <=> glutamate + H2O + NAD+ in the mitochondria. HMR_3802 (EC 1.4.1.3), encoded by GLUD1. PMID 11254391, 3377777.
- AKG + 2 H+ + NADPH + NH3 <=> glutamate + H2O + NADP+ in the mitochondria. HMR_3804 (EC 1.4.1.3), encoded by GLUD1. PMID 11254391, 3377777.
- AKG + aspartate <=> glutamate + OAA in the mitochondria. HMR_3827 (EC 2.6.1.1), encoded by GOT2. PMID 3207426, 7499788, 7719646.
- AKG + alanine <=> glutamate + pyruvate in the mitochondria. HMR_4109 (EC 2.6.1.2), encoded by GPT2. PMID 15663181, 2088925, 454616.
- 4-aminobutyrate + AKG <=> glutamate + succinate semialdehyde in the mitochondria. HMR_4693 (EC 2.6.1.19), encoded by ABAT.
- H2O + NADP+ + succinate semialdehyde => 2 H+ + NADPH + succinate in the mitochondria. HMR_4287 (EC 1.2.1.16), encoded by ENSLAFG00000008121 or LOC100668729. PMID 4066712, 7814412.
- H2O + NAD+ + succinate semialdehyde => 2 H+ + NADH + succinate in the mitochondria. HMR_4285 (EC 1.2.1.24, 1.2.1.16), encoded by ALDH5A1 or KIAA0319. PMID 3190233, 656447, 7616245, 7814412.
- H+ + NADH + succinate semialdehyde => NAD+ + 4-Hydroxy-Butyrate in the mitochondria. Formation of 4-Hydroxy-Butyrate (EC 2.3.1.9), no gene assigned. PMID 9553943, 3126356.
- glutamine + pyruvate => 2-oxoglutaramate + alanine in the mitochondria. HMR_4197 (EC 2.6.1.15, 2.6.1.63), encoded by KYAT3 or AADAT. PMID 12850267, 1296212, 3003500, 4762917, 4797019, 4822504, 5059882.
- 2-oxoglutaramate + H2O => AKG + H+ + NH3 in the mitochondria. HMR_4115 (EC 3.5.1.3), encoded by NIT2. PMID 3003502, 319948, 4436326, 5114531, 894284.
- 3-sulfinoalanine + AKG + H+ => 3-sulfinylpyruvic acid + glutamate in the mitochondria. HMR_3865 (EC 2.6.1.1, 2.6.1.7), encoded by GOT2.
- AKG + tyrosine => 4-hydroxyphenylpyruvate + glutamate in the mitochondria. HMR_6780 (EC 2.6.1.5, 2.6.1.57, 2.6.1.1), encoded by GOT2 or TAT.
- 2 ATP + CO2 + H2O + NH3 => 2 ADP + carbamoyl-phosphate + 2 H+ + Pi in the mitochondria. HMR_3873 (EC 6.3.4.16), encoded by CPS1. PMID 15897806, 175068, 2893372, 3886433, 4347313, 7248316.
- 2 ATP + HCO3- + NH3 => 2 ADP + carbamoyl-phosphate + H+ + Pi in the mitochondria. HMR_8654 (EC 6.3.4.16), encoded by CPS1.
- glutamine + H2O => glutamate + H+ + NH3 in the mitochondria. HMR_3892 (EC 3.5.1.2, 3.5.1.38), encoded by GLS. PMID 11015561, 11130979, 17267261, 6704422.
- CoA + H+ + N-acetyl-L-asparagine <=> acetyl-CoA + asparagine in the mitochondria. HMR_6968 (EC 2.3.1.1), encoded by NAGS. PMID 12594532, 12459178.
- acetyl-CoA + aspartate => CoA + H+ + N-acetyl-L-aspartate in the mitochondria. HMR_8626, encoded by ENSLAFG00000030733.
- asparagine + H2O => aspartate + H+ + NH3 in the mitochondria. HMR_3862 (EC 3.4.19.5), encoded by ASRGL1 or ASPG.
- H2O + N-acetyl-L-asparagine <=> acetate + asparagine in the cytosol. HMR_6969 (EC 3.5.1.15), encoded by ASPA. PMID 10837925, 8252036.
- asparagine + H2O => aspartate + H+ + NH3 in the cytosol. HMR_4172 (EC 3.5.1.1, 3.5.1.38), encoded by ASRGL1 or ASPG. PMID 4311065, 4894450.
- aspartate + ATP + citrulline => AMP + argininosuccinate + H+ + PPi in the cytosol. HMR_3811 (EC 6.3.4.5), encoded by ASS1. PMID 12055339, 518841, 6194510, 650761, 652976, 7776957.
- arginine + fumarate <=> argininosuccinate in the cytosol. HMR_3813 (EC 4.3.2.1), encoded by ASL or CRCP. PMID 11092456, 12055339.
- AKG + aspartate <=> glutamate + OAA in the cytosol. HMR_3829 (EC 2.6.1.1), encoded by GOT1 or GOT1L1. PMID 3207426, 7499788, 7719646.
- ATP + glutamate + NH3 => ADP + glutamine + Pi in the cytosol. HMR_3890 (EC 6.3.1.2), encoded by GLUL or LGSN. PMID 11080211, 1356223, 14583610, 16213501, 7595668, 8838581, 9053810.
- glutamine + H2O => glutamate + H+ + NH3 in the cytosol. HMR_9802 (EC 3.5.1.2, 3.5.1.38), encoded by GLS2. PMID 11015561, 11130979, 17267261, 6704422.
- AKG + alanine <=> glutamate + pyruvate in the cytosol. HMR_3899 (EC 2.6.1.2), encoded by GPT. PMID 15663181, 2088925, 454616.
- glutamate + H+ => 4-aminobutyrate + CO2 in the cytosol. HMR_4690 (EC 4.1.1.15), encoded by GAD1 or GAD2.
- (S)-2-aminobutanoate + AKG <=> 2-oxobutyrate + glutamate in the cytosol. HMR_6970 (EC 2.6.1.2), encoded by GPT. PMID 6820415.
- glutamine + pyruvate => 2-oxoglutaramate + alanine in the cytosol. HMR_4196 (EC 2.6.1.15, 2.6.1.63), encoded by KYAT1. PMID 12850267, 1296212, 3003500, 4762917, 4797019, 4822504, 5059882.
- 2-oxoglutaramate + H2O => AKG + H+ + NH3 in the cytosol. HMR_4114 (EC 3.5.1.3), encoded by NIT2. PMID 3003502, 319948, 4436326, 5114531, 894284.
- D-alanine <=> alanine in the cytosol. HMR_7642, encoded by PLPBP.
- aspartate + ATP + glutamine + H2O => AMP + asparagine + glutamate + H+ + PPi in the cytosol. HMR_3903 (EC 6.3.5.4), encoded by ASNS. PMID 4216348.
- aspartate => fumarate + H+ + NH3 in the cytosol. HMR_3831 (EC 4.3.1.1), encoded by FH.
- (S)-2-aminobutanoate + 5-oxoproline <=> gamma-L-glutamyl-L-alpha-aminobutyrate in the cytosol. HMR_6971 (EC 2.3.2.4), encoded by GGACT or GGCT. PMID 2570694, 6150932.
- 5-oxoproline + GSH <=> gamma-glutamylglutathione in the cytosol. HMR_6972 (EC 2.3.2.4), encoded by GGACT or GGCT. PMID 2570694, 6150932.
- D-aspartate + H2O + O2 => H+ + H2O2 + NH3 + OAA in the peroxisome. HMR_7641 (EC 1.4.3.1), encoded by DDO.
- H2O + N-acetyl-L-aspartate => acetate + aspartate in the cytosol. HMR_8628 (EC 3.5.1.15), encoded by ASPA.